Organism: Eucalyptus grandis. PlantSEED functional roles with their genes and reactions; genes were assigned by protein similarity to curated Arabidopsis enzymes.

ATP-citrate (pro-S-)-lyase, subunit 1 (EC 2.3.3.8)
  genes: Eucgr.G02039.1, Eucgr.B03307.1
  ATP + CoA + Citrate <=> ADP + Phosphate + Acetyl-CoA + Oxaloacetate
ATP-citrate (pro-S-)-lyase, subunit 2 (EC 2.3.3.8)
  genes: Eucgr.H04045.1, Eucgr.I00055.1
  ATP + CoA + Citrate <=> ADP + Phosphate + Acetyl-CoA + Oxaloacetate
Dihydrolipoamide acetyltransferase component of pyruvate dehydrogenase complex (EC 2.3.1.12)
  genes: Eucgr.J01028.1, Eucgr.F03161.1, Eucgr.G02332.1, Eucgr.F04134.1
  NAD + CoA + Pyruvate <=> NADH + CO2 + Acetyl-CoA
Dihydrolipoamide dehydrogenase of pyruvate dehydrogenase complex (EC 1.8.1.4)
  genes: Eucgr.A00348.1
  NAD + CoA + Pyruvate <=> NADH + CO2 + Acetyl-CoA
Pyruvate dehydrogenase E1 component alpha subunit (EC 1.2.4.1)
  genes: Eucgr.B03379.1, Eucgr.E01069.1, Eucgr.E01071.1
  NAD + CoA + Pyruvate <=> NADH + CO2 + Acetyl-CoA
Pyruvate dehydrogenase E1 component beta subunit (EC 1.2.4.1)
  genes: Eucgr.F02506.1, Eucgr.H03385.1, Eucgr.E01909.1
  NAD + CoA + Pyruvate <=> NADH + CO2 + Acetyl-CoA
Acetyl-coenzyme A synthetase (EC 6.2.1.1)
  genes: Eucgr.G01905.1
  ATP + CoA + Acetate <=> PPi + AMP + Acetyl-CoA
L-lactate dehydrogenase (EC 1.1.1.27)
  genes: Eucgr.D02046.1, Eucgr.E00444.1
  NAD + L-Lactate <=> NADH + Pyruvate + H+
Pyruvate decarboxylase (EC 4.1.1.1)
  genes: Eucgr.D01319.1, Eucgr.L01137.1, Eucgr.A00548.1, Eucgr.L02272.1, Eucgr.K02969.1, Eucgr.L01136.1, Eucgr.K02968.1, Eucgr.D00535.1, Eucgr.J01896.1, Eucgr.A00547.1, Eucgr.L02239.1, Eucgr.A00546.1, Eucgr.L01139.1, Eucgr.A00549.1
  Pyruvate + H+ => CO2 + Acetaldehyde
Aldehyde dehydrogenase (EC 1.2.1.3)
  genes: Eucgr.B00357.1, Eucgr.K02858.1, Eucgr.I01824.1, Eucgr.B03349.1, Eucgr.I01821.1, Eucgr.F04402.1, Eucgr.J00773.1, Eucgr.B03683.1, Eucgr.B03680.1, Eucgr.B03682.1, Eucgr.J00772.1, Eucgr.J00776.1, Eucgr.I02377.1, Eucgr.F03800.1, Eucgr.H05081.1
  H2O + NAD + Acetaldehyde => NADH + Acetate + 2 H+
Alcohol dehydrogenase (EC 1.1.1.1)
  genes: Eucgr.E01103.1, Eucgr.E01117.1, Eucgr.L01278.1, Eucgr.E01108.1, Eucgr.D00468.1, Eucgr.E01104.1, Eucgr.E01110.1, Eucgr.E01105.1, Eucgr.E01107.1, Eucgr.E01119.1, Eucgr.L01277.1, Eucgr.D00472.1, Eucgr.E01115.1, Eucgr.D00471.1, Eucgr.L01279.1, Eucgr.F01677.1, Eucgr.H02414.1, Eucgr.H04903.1, Eucgr.F01678.1, Eucgr.F01679.1, Eucgr.F01680.1, Eucgr.F01676.1, Eucgr.G01350.1, Eucgr.E02580.1, Eucgr.D01088.1, Eucgr.D01089.1, Eucgr.E02570.1, Eucgr.E02319.1, Eucgr.D01086.1, Eucgr.I00570.1, Eucgr.L01311.1, Eucgr.D01087.1, Eucgr.G02223.1, Eucgr.L01309.1, Eucgr.E02559.1, Eucgr.L01310.1, Eucgr.H02431.1, Eucgr.D01091.1, Eucgr.I00571.1, Eucgr.D01090.1, Eucgr.E02310.1, Eucgr.H02412.1, Eucgr.H02415.1, Eucgr.E02204.1, Eucgr.I00572.1, Eucgr.H02433.1, Eucgr.K01941.1, Eucgr.I00573.1, Eucgr.F02744.1, Eucgr.K03599.1, Eucgr.I00224.1, Eucgr.H04952.1, Eucgr.H04950.1, Eucgr.H04951.1
  NAD + Ethanol <=> NADH + H+ + Acetaldehyde
Acetolactate synthase large subunit (EC 2.2.1.6)
  genes: Eucgr.B00108.1, Eucgr.B00110.1, Eucgr.K02720.1
  2 Pyruvate + H+ => CO2 + (S)-2-Acetolactate
  Pyruvate + H+ + 2-Oxobutyrate => CO2 + 2-Aceto-2-hydroxybutanoate
Acetolactate synthase small subunit (EC 2.2.1.6)
  genes: Eucgr.L00052.1, Eucgr.H01869.1
  2 Pyruvate + H+ => CO2 + (S)-2-Acetolactate
  Pyruvate + H+ + 2-Oxobutyrate => CO2 + 2-Aceto-2-hydroxybutanoate

PlantSEED subsystem: Acetyl-CoA biosynthesis.
Class: Central Carbon
MetaCyc pathways covered: acetyl-CoA biosynthesis III (from citrate); pyruvate fermentation to lactate; pyruvate fermentation to ethanol II